Ascorbate and aldarate metabolism - Microchaete diplosiphon
KEGG pathway mdp00053
Organism: Microchaete diplosiphon (Prokaryotes > Bacteria > Cyanobacteriota > Microchaete)
Projected from a reference pathway through KEGG orthologs, so not all of it need apply to this organism.
Only part of this genome's gene assignments is listed here.
Class: Metabolism > Carbohydrate metabolism

## Reactions
* UDP-glucose => UDP-glucuronate. UDP-glucose + H2O + 2 NAD+ <=> UDP-glucuronate + 2 NADH + 2 H+ (R00286, EC 1.1.1.22). Catalysed by UDPglucose 6-dehydrogenase: NIES3275_60450.
* myo-Inositol => D-Glucuronate. myo-Inositol + Oxygen <=> D-Glucuronate + H2O (R01184, EC 1.13.99.1). Catalysed by inositol oxygenase: NIES3275_03070.
* D-Glucuronolactone <=> D-Glucarate. D-Glucuronolactone + NAD+ + 2 H2O <=> D-Glucarate + NADH + H+ (R02957, EC 1.2.1.3). Catalysed by aldehyde dehydrogenase (NAD+): NIES3275_29570.
* 2,5-Dioxopentanoate <=> 2-Oxoglutarate. 2,5-Dioxopentanoate + NADP+ + H2O <=> 2-Oxoglutarate + NADPH + H+ (R00264, EC 1.2.1.3). Catalysed by aldehyde dehydrogenase (NAD+): NIES3275_29570.
